Organism: Legionella norrlandica. Proteins placed by automatic annotation (unreviewed entries).

Sub-pathway: L-histidine from 5-phospho-alpha-D-ribose 1-diphosphate
Step 1 of 9: ATP phosphoribosyltransferase (EC 2.4.2.17). Genes: hisG (EP47_12035, A0A0A2SUV1)
  1-(5-phospho-beta-D-ribosyl)-ATP + diphosphate = 5-phospho-alpha-D-ribose 1-diphosphate + ATP [RHEA:18473]
Step 3 of 9: phosphoribosyl-AMP cyclohydrolase (EC 3.5.4.19); phosphoribosyl-ATP diphosphatase (EC 3.6.1.31). Genes: hisI (EP47_12070, A0A0A2SUV5)
  1-(5-phospho-beta-D-ribosyl)-5'-AMP + H2O = 1-(5-phospho-beta-D-ribosyl)-5-[(5-phospho-beta-D-ribosylamino)methylideneamino]imidazole-4-carboxamide [RHEA:20049]
  1-(5-phospho-beta-D-ribosyl)-ATP + H2O = 1-(5-phospho-beta-D-ribosyl)-5'-AMP + diphosphate + H(+) [RHEA:22828]
Step 4 of 9: 1-(5-phosphoribosyl)-5-[(5-phosphoribosylamino)methylideneamino]imidazole-4-carboxamide isomerase (EC 5.3.1.16). Genes: hisA (EP47_12060, A0A0A2SVR6)
  1-(5-phospho-beta-D-ribosyl)-5-[(5-phospho-beta-D-ribosylamino)methylideneamino]imidazole-4-carboxamide = 5-[(5-phospho-1-deoxy-D-ribulos-1-ylimino)methylamino]-1-(5-phospho-beta-D-ribosyl)imidazole-4-carboxamide [RHEA:15469]
Step 5 of 9: imidazole glycerol-phosphate synthase (EC 4.3.2.10). Genes: EP47_12065 (A0A0A2SQX3)
  5-[(5-phospho-1-deoxy-D-ribulos-1-ylimino)methylamino]-1-(5-phospho-beta-D-ribosyl)imidazole-4-carboxamide + L-glutamine = D-erythro-1-(imidazol-4-yl)glycerol 3-phosphate + 5-amino-1-(5-phospho-beta-D-ribosyl)imidazole-4-carboxamide + L-glutamate + H(+) [RHEA:24793]
Step 5 of 9: imidazole glycerol-phosphate synthase (EC 4.3.2.10); glutaminase (EC 3.5.1.2). Genes: hisH (EP47_03310, A0A0A2SSC8)
  5-[(5-phospho-1-deoxy-D-ribulos-1-ylimino)methylamino]-1-(5-phospho-beta-D-ribosyl)imidazole-4-carboxamide + L-glutamine = D-erythro-1-(imidazol-4-yl)glycerol 3-phosphate + 5-amino-1-(5-phospho-beta-D-ribosyl)imidazole-4-carboxamide + L-glutamate + H(+) [RHEA:24793]
  L-glutamine + H2O = L-glutamate + NH4(+) [RHEA:15889]
Step 6 of 9: imidazoleglycerol-phosphate dehydratase (EC 4.2.1.19); histidinol-phosphatase (EC 3.1.3.15). Genes: hisB (EP47_12050, A0A0A2T7X0)
  D-erythro-1-(imidazol-4-yl)glycerol 3-phosphate = 3-(imidazol-4-yl)-2-oxopropyl phosphate + H2O [RHEA:11040]
  L-histidinol phosphate + H2O = L-histidinol + phosphate [RHEA:14465]
Step 7 of 9: histidinol-phosphate transaminase (EC 2.6.1.9). Genes: hisC (EP47_13235, A0A0A2SMR9)
  L-histidinol phosphate + 2-oxoglutarate = 3-(imidazol-4-yl)-2-oxopropyl phosphate + L-glutamate [RHEA:23744]
Step 9 of 9: histidinol dehydrogenase (EC 1.1.1.23). Genes: hisD (EP47_12040, A0A0A2SRX9)
  L-histidinol + 2 NAD(+) + H2O = L-histidine + 2 NADH + 3 H(+) [RHEA:20641]

Pathway: L-histidine biosynthesis (amino-acid biosynthesis) in Legionella norrlandica.
